Arginine biosynthesis in Pelagerythrobacter marensis KCTC 22370

Genome GCF_001028625.1 (Alphaproteobacteria); 11 of 12 orthologous groups present.

- ArgA, N-acetylglutamate synthase (COG1246; EC 2.3.1.1): AM2010_RS07890 (WP_047807809.1, 306 aa), AM2010_RS13430 (WP_047807501.1, 153 aa)
- ArgJ, Glutamate N-acetyltransferase (ornithine transacetylase) (COG1364; EC 2.3.1.1;EC 2.3.1.35): AM2010_RS05425 (WP_047806203.1, 408 aa)
- ArgB, N-acetylglutamate kinase (COG0548; EC 2.7.2.8): AM2010_RS12300 (WP_047807316.1, 299 aa)
- ArgC, N-acetyl-gamma-glutamylphosphate reductase (COG0002; EC 1.2.1.38): AM2010_RS02050 (WP_047805658.1, 311 aa)
- ArgD, Acetylornithine aminotransferase (COG4992; EC 2.6.1.11;EC 2.6.1.17): AM2010_RS10470 (WP_047807907.1, 396 aa)
- ArgE, Acetylornithine deacetylase (COG0624; EC 3.5.1.16): AM2010_RS00035 (WP_047805346.1, 381 aa), AM2010_RS08935 (WP_047806768.1, 402 aa)
- CarA, Carbamoylphosphate synthase small subunit (COG0505; EC 6.3.5.5): AM2010_RS04200 (WP_047806006.1, 388 aa)
- CarB, Carbamoylphosphate synthase large subunit (COG0458; EC 6.3.5.5): AM2010_RS04210 (WP_047806007.1, 1107 aa)
- ArgF, Ornithine carbamoyltransferase (COG0078; EC 2.1.3.3): AM2010_RS10465 (WP_047807906.1, 309 aa)
- ArgG, Argininosuccinate synthase (COG0137; EC 6.3.4.5): AM2010_RS02775 (WP_047805778.1, 404 aa)
- ArgH, Argininosuccinate lyase (COG0165; EC 4.3.2.1): AM2010_RS06295 (WP_047806340.1, 457 aa)
Not found in this genome: ArgD (COG0160)
